Sulfur metabolism - Chitinophaga filiformis
KEGG pathway cfil00920
Organism: Chitinophaga filiformis (Prokaryotes > Bacteria > Bacteroidota > Chitinophaga)
Genes are placed on KEGG's reference pathway by orthology. The organism may not use every step.
Class: Metabolism > Energy metabolism

[Assimilatory sulfate reduction, sulfate => H2S (module M00176, complete in this genome)]
Step 1: Sulfate <=> Adenylyl sulfate. ATP + Sulfate <=> Diphosphate + Adenylyl sulfate (R00529, EC 2.7.7.4). Catalysed by sulfate adenylyltransferase subunit 1: MYF79_10090; sulfate adenylyltransferase subunit 2: MYF79_10095.
Step 2: Adenylyl sulfate => 3'-Phosphoadenylyl sulfate. ATP + Adenylyl sulfate <=> ADP + 3'-Phosphoadenylyl sulfate (R00509, EC 2.7.1.25). Catalysed by adenylylsulfate kinase: cysC (MYF79_17860), cysC (MYF79_25605), cysC (MYF79_28100).
Step 3: 3'-Phosphoadenylyl sulfate => Sulfite. Thioredoxin + 3'-Phosphoadenylyl sulfate <=> Thioredoxin disulfide + Sulfite + Adenosine 3',5'-bisphosphate (R02021, EC 1.8.4.8). Catalysed by phosphoadenosine phosphosulfate reductase: MYF79_10100.
Step 4: Sulfite <=> Hydrogen sulfide. Hydrogen sulfide + 6 Oxidized ferredoxin + 3 H2O <=> Sulfite + 6 Reduced ferredoxin + 6 H+ (R00859, EC 1.8.7.1). Catalysed by sulfite reductase (ferredoxin): MYF79_29005.

[Further reactions]
* L-Serine => O-Acetyl-L-serine. L-Serine + Acetyl-CoA <=> O-Acetyl-L-serine + CoA (R00586, EC 2.3.1.30). Catalysed by serine O-acetyltransferase: MYF79_11240.
* Thiosulfate => Tetrathionate. 2 Thiosulfate + Decylubiquinone <=> Tetrathionate + Decylubiquinol (R07177, EC 1.8.5.2). Catalysed by thiosulfate dehydrogenase (quinone) large subunit: MYF79_18555.
* Thiosulfate => Sulfate. Thiosulfate + 5 H2O + 8 Ferricytochrome c <=> 2 Sulfate + 8 Ferrocytochrome c + 10 H+ (R10151). Catalysed by sulfane dehydrogenase subunit SoxC: soxC (MYF79_01780); S-disulfanyl-L-cysteine oxidoreductase SoxD: MYF79_01785.
* 3'-Phosphoadenylyl sulfate => Adenylyl sulfate. 3'-Phosphoadenylyl sulfate + H2O <=> Adenylyl sulfate + Orthophosphate (R00508, EC 3.1.3.7). Catalysed by 3'(2'), 5'-bisphosphate nucleotidase: cysQ (MYF79_20145); bifunctional oligoribonuclease and PAP phosphatase NrnA: MYF79_22705.
* O-Succinyl-L-homoserine + Hydrogen sulfide => Succinate + L-Homocysteine. O-Succinyl-L-homoserine + Hydrogen sulfide <=> L-Homocysteine + Succinate (R01288, EC 2.5.1.-). Catalysed by O-succinylhomoserine sulfhydrylase: MYF79_19215.
* L-Homocysteine => Hydrogen sulfide. L-Homocysteine + H2O <=> Hydrogen sulfide + Ammonia + 2-Oxobutanoate (R01283, EC 4.4.1.2). Catalysed by cystathionine gamma-lyase / homocysteine desulfhydrase: MYF79_09760.
* Thiosulfate => Sulfite. Thiosulfate + Cyanide ion <=> Sulfite + Thiocyanate (R01931, EC 2.8.1.1). Catalysed by thiosulfate/3-mercaptopyruvate sulfurtransferase: MYF79_03810.
* L-Homoserine => O-Succinyl-L-homoserine. Succinyl-CoA + L-Homoserine <=> CoA + O-Succinyl-L-homoserine (R01777, EC 2.3.1.46). Catalysed by homoserine O-acetyltransferase/O-succinyltransferase: MYF79_17620, metX (MYF79_19225).

[Modules complete in this genome]
* Assimilatory sulfate reduction, sulfate => H2S (M00176)
